Methylglyoxal degradation in Pelagibacterium lacus

Class: Secondary metabolite metabolism. Proteins placed by automatic annotation (unreviewed entries).

Sub-pathway: (R)-lactate from methylglyoxal
Step 2 of 2: hydroxyacylglutathione hydrolase (EC 3.1.2.6). Genes: gloB (DVH29_09425, A0A369W6C7)
  an S-(2-hydroxyacyl)glutathione + H2O = a 2-hydroxy carboxylate + glutathione + H(+) [RHEA:21864]
